Organism: Moellerella wisconsensis ATCC 35017. Proteins placed by automatic annotation (unreviewed entries).

Sub-pathway: protoheme from protoporphyrin-IX
Step 1 of 1: protoporphyrin ferrochelatase (EC 4.98.1.1); coproporphyrin ferrochelatase (EC 4.99.1.9). Genes: hemH (M992_1221, A0A0N0ZBJ9)
  heme b + 2 H(+) = protoporphyrin IX + Fe(2+) [RHEA:22584]
  Fe-coproporphyrin III + 2 H(+) = coproporphyrin III + Fe(2+) [RHEA:49572]

Not placed at a step:
Other members. Genes: M992_0419 (A0A0N0ZBZ7)

Pathway: protoheme biosynthesis (porphyrin-containing compound metabolism) in Moellerella wisconsensis ATCC 35017.
